MapMan bin: Carbohydrate metabolism > sucrose metabolism > degradation > sucrose synthase
Species: Quercus lobata
Database: MapMan bin assignment (PLAZA 5.0)
Identifier: 3.1.4.2
Parent bin: Carbohydrate metabolism > sucrose metabolism > degradation

Genes assigned to this bin (7):
- LOC115962644 (sucrose synthase 7-like)
- LOC115968544 (sucrose synthase-like)
- LOC115969012 (sucrose synthase-like)
- LOC115969119 (sucrose synthase)
- QL02p064211
- QL06p010412
- SUS3 (sucrose synthase 3)
